A KEGG organism pathway
Organism: Phaeobacter sp. G2 (Prokaryotes > Bacteria > Alphaproteobacteria > Phaeobacter)
The steps and any description are KEGG's general ones. This genome's genes are matched to them by orthology.

Reaction sequence 1 (genes listed for only part of it):
1. Glycine => L-Serine. 5,10-Methylenetetrahydrofolate + Glycine + H2O <=> Tetrahydrofolate + L-Serine (R00945, EC 2.1.2.1). Catalysed by glycine hydroxymethyltransferase: N1037_03710, N1037_14790.
2. L-Serine => Hydroxypyruvate. L-Serine + Glyoxylate <=> Hydroxypyruvate + Glycine (R00588, EC 2.6.1.45). Catalysed by alanine-glyoxylate transaminase / serine-glyoxylate transaminase / serine-pyruvate transaminase: N1037_15845.
3. Hydroxypyruvate => D-Glycerate. Reaction R01388. No gene is listed for this step.
4. D-Glycerate => 2-Phospho-D-glycerate. D-Glycerate + ATP <=> 2-Phospho-D-glycerate + ADP (R08572, EC 2.7.1.165). Catalysed by glycerate 2-kinase: N1037_02275.
5. 2-Phospho-D-glycerate <=> Phosphoenolpyruvate. 2-Phospho-D-glycerate <=> Phosphoenolpyruvate + H2O (R00658, EC 4.2.1.11). Catalysed by enolase 1/2/3: eno (N1037_13790).
6. Phosphoenolpyruvate => Oxaloacetate. Reaction R00345. No gene is listed for this step.
7. Oxaloacetate => (S)-Malate. (S)-Malate + NAD+ <=> Oxaloacetate + NADH + H+ (R00342, EC 1.1.1.37). Catalysed by malate dehydrogenase: mdh (N1037_04365).
8. (S)-Malate => L-Malyl-CoA. Reaction R01256. No gene is listed for this step.
9. L-Malyl-CoA => Glyoxylate. L-Malyl-CoA <=> Acetyl-CoA + Glyoxylate (R00473, EC 4.1.3.24). Catalysed by malyl-CoA/(S)-citramalyl-CoA lyase: N1037_03410.
10. Glyoxylate => Glycine. Reaction R00588 (N1037_15845), as in step 2 of reaction sequence 1.

Further reactions:
- (2R)-3-Sulfolactate => 3-Sulfopyruvate. (2R)-3-Sulfolactate + NAD+ <=> 3-Sulfopyruvate + NADH + H+ (R07136, EC 1.1.1.37). Catalysed by malate dehydrogenase: mdh.
- Glycerone phosphate <=> D-Fructose 1,6-bisphosphate. D-Fructose 1,6-bisphosphate <=> Glycerone phosphate + D-Glyceraldehyde 3-phosphate (R01068, EC 4.1.2.13). Catalysed by fructose-bisphosphate aldolase, class I: N1037_15810.
- D-Fructose 1,6-bisphosphate => D-Fructose 6-phosphate. D-Fructose 1,6-bisphosphate + H2O <=> D-Fructose 6-phosphate + Orthophosphate (R00762, EC 3.1.3.11). Catalysed by fructose-1,6-bisphosphatase II / sedoheptulose-1,7-bisphosphatase: glpX (N1037_08035).
- L-Serine => 5,10-Methylenetetrahydromethanopterin. L-Serine + 5,6,7,8-Tetrahydromethanopterin <=> 5,10-Methylenetetrahydromethanopterin + Glycine + H2O (R09099, EC 2.1.2.1). Catalysed by glycine hydroxymethyltransferase: N1037_03710, N1037_14790.
- Formate => CO2. Formate + NAD+ <=> H+ + CO2 + NADH (R00519, EC 1.17.1.9). Catalysed by formate dehydrogenase major subunit: N1037_04780, fdhF (N1037_05815); formate dehydrogenase iron-sulfur subunit: fdh3B (N1037_04785); formate dehydrogenase subunit gamma: N1037_04790; formate dehydrogenase beta subunit: N1037_05805.
- S-(Hydroxymethyl)glutathione => S-Formylglutathione. S-(Hydroxymethyl)glutathione + NAD+ <=> S-Formylglutathione + NADH + H+ (R06983, EC 1.1.1.284). Catalysed by S-(hydroxymethyl)glutathione dehydrogenase / alcohol dehydrogenase: N1037_17050.
- S-Formylglutathione => Formate. S-Formylglutathione + H2O <=> Formate + Glutathione (R00527, EC 3.1.2.12). Catalysed by S-formylglutathione hydrolase: fghA (N1037_02155).
- N-Methyl-L-glutamate => Formaldehyde. N-Methyl-L-glutamate + Acceptor + H2O <=> L-Glutamate + Formaldehyde + Reduced acceptor (R00609, EC 1.5.99.5). Catalysed by methylglutamate dehydrogenase subunit A: N1037_08090; methylglutamate dehydrogenase subunit B: N1037_08095; methylglutamate dehydrogenase subunit C: N1037_08100.

Name of this pathway: Methane metabolism - Phaeobacter sp. G2
KEGG pathway phae00680
Class: Metabolism > Energy metabolism

Methane is metabolized principally by methanotrophs and methanogens in the global carbon cycle. Methanotrophs consume methane as the only source of carbon, while methanogens produce methane as a metabolic byproduct. Methylotrophs, which are microorganisms that can obtain energy for growth by oxidizing one-carbon compounds, such as methanol and methane, are situated between methanotrophs and methanogens. Methanogens can obtain energy for growth by converting a limited number of substrates to methane under anaerobic conditions. Three types of methanogenic pathways are known: CO2 to methane, methanol to methane, and acetate to methane. Methanogens use 2-mercaptoethanesulfonate (CoM; coenzyme M) as the terminal methyl carrier in methanogenesis and have four enzymes for CoM biosynthesis. Coenzyme B-Coenzyme M heterodisulfide reductase (Hdr), requiring for the final reaction steps of methanogenic pathway, is divided into two types: cytoplasmic HdrABC in most methanogens and membrane-bound HdrED in Methanosarcina species. In methanotrophs and methyltrophs methane is oxidized to form formaldehyde, which is at the diverging point for further oxidation to CO2 for energy source and assimilation for biosynthesis. There are three pathways that convert formaldehyde to C2 or C3 compounds: serine pathway, ribulose monophosphate pathway, and xylulose monophosphate pathway. The first two pathways are found in prokaryotes and the third is found in yeast. As a special case of methylotrophs, various amines can be used as carbon sources in trimethylamine metabolism.

Modules complete in this genome:
- Serine biosynthesis, glycerate-3P => serine (M00020)
